Organism: Neodrepanis coruscans. Proteins placed by automatic annotation (unreviewed entries).

Sub-pathway: pyridoxine 5'-phosphate from D-erythrose 4-phosphate
Step 3 of 5: phosphoserine transaminase (EC 2.6.1.52). Genes: Psat1 (NEOCOR_R05422, A0A7L2RJ00)
  O-phospho-L-serine + 2-oxoglutarate = 3-phosphooxypyruvate + L-glutamate [RHEA:14329]

Pathway: pyridoxine 5'-phosphate biosynthesis (cofactor biosynthesis) in Neodrepanis coruscans.
